# Solute transport > carrier-mediated transport > APC superfamily > AAAP family > gamma-aminobutyric acid transporter (GAT)

Organism: Arabidopsis thaliana
Source: MapMan bin assignment (MapMan store resource 532)

Genes assigned to this bin (2):
- AT1G08230 (Transmembrane amino acid transporter family protein)
- AT5G41800 (Transmembrane amino acid transporter family protein)

Identifier: 24.2.3.4.6
Parent bin: Solute transport > carrier-mediated transport > APC superfamily > AAAP family
